MapMan bin: Protein modification > glycosylation > N-linked glycosylation > dolichol-phosphate biosynthesis
Species: Manihot esculenta
Database: MapMan bin assignment (MapMan store resource 540)
Identifier: 18.1.1.1
Parent bin: Protein modification > glycosylation > N-linked glycosylation
Child terms with annotated genes: Protein modification > glycosylation > N-linked glycosylation > dolichol-phosphate biosynthesis > polyprenol reductase (PPRD) (1); Protein modification > glycosylation > N-linked glycosylation > dolichol-phosphate biosynthesis > dehydro-dolichyl diphosphate synthase (DPS) (1); Protein modification > glycosylation > N-linked glycosylation > dolichol-phosphate biosynthesis > cis-prenyltransferase (LEW1) (2); Protein modification > glycosylation > N-linked glycosylation > dolichol-phosphate biosynthesis > dolichol kinase (DOK) (2)

Protein modification > glycosylation > N-linked glycosylation > dolichol-phosphate biosynthesis > polyprenol reductase (PPRD) (1):
- LOC110613747 (polyprenol reductase 2)

Protein modification > glycosylation > N-linked glycosylation > dolichol-phosphate biosynthesis > dehydro-dolichyl diphosphate synthase (DPS) (1):
- LOC110614733 (dehydrodolichyl diphosphate synthase 2)

Protein modification > glycosylation > N-linked glycosylation > dolichol-phosphate biosynthesis > cis-prenyltransferase (LEW1) (2):
LOC110601064, LOC110604686

Protein modification > glycosylation > N-linked glycosylation > dolichol-phosphate biosynthesis > dolichol kinase (DOK) (2):
- LOC110613837 (dolichol kinase EVAN)
- manes.11g150500
